Fructose and mannose metabolism in Pediococcus acidilactici ERR2221294
Subsystem of AGORA2 Pediococcus acidilactici ERR2221294, a genome-scale metabolic model of Pediococcus acidilactici ERR2221294, version 2.01. It holds 11 reactions and 14 genes.
Reactions are grouped by the subsystem they have in other AGORA2 strains.

1. D-Fructose 1-Phosphate D-Glyceraldehyde-3-Phosphate-Lyase, EC 4.1.2.13
   D-Fructose 1-phosphate <-> Dihydroxyacetone phosphate + D-Glyceraldehyde  (cytoplasm)
   Genes: ERR2221294.contigs.RAST.CDS.157 or ERR2221294.contigs.RAST.CDS.469

2. Rhamnulose-1-phosphate aldolase, EC 4.1.2.19
   L-Rhamnulose 1-phosphate <-> Dihydroxyacetone phosphate + (S)-lactaldehyde  (cytoplasm)
   Genes: ERR2221294.contigs.RAST.CDS.1902

3. L-fucose isomerase, EC 5.3.1.25
   L-fucose <-> L-fuculose  (cytoplasm)
   Genes: ERR2221294.contigs.RAST.CDS.1921

4. Alpha-galactosidase (EC 3.2.1.22)
   H2O + mannotriose (beta-1,4) <-> D-Galactose + Melibiose  (cytoplasm)
   Genes: ERR2221294.contigs.RAST.CDS.649

5. Phosphomannomutase, EC 5.4.2.8
   D-Mannose 1-phosphate <-> D-Mannose 6-phosphate  (cytoplasm)
   Genes: ERR2221294.contigs.RAST.CDS.840

6. Mannose-6-Phosphate Isomerase, EC 5.3.1.8
   D-Mannose 6-phosphate <-> D-Fructose 6-phosphate  (cytoplasm)
   Genes: ERR2221294.contigs.RAST.CDS.485

7. D-Fructose-6-phosphate D-erythrose-4-phosphate-lyase, EC 4.1.2.22
   D-Fructose 6-phosphate + phosphate -> Acetyl phosphate + D-Erythrose 4-phosphate + H2O  (cytoplasm)
   Genes: ERR2221294.contigs.RAST.CDS.736

8. L-rhamnose isomerase, EC 5.3.1.14
   L-Rhamnose <-> L-Rhamnulose  (cytoplasm)
   Genes: ERR2221294.contigs.RAST.CDS.1903

9. rhamnulokinase, EC 2.7.1.5
   ATP + L-Rhamnulose -> ADP + H+ + L-Rhamnulose 1-phosphate  (cytoplasm)
   Genes: ERR2221294.contigs.RAST.CDS.1905 or ERR2221294.contigs.RAST.CDS.1920

10. xylose isomerase, EC 5.3.1.5
   D-glucose <-> D-Fructose  (cytoplasm)
   Genes: ERR2221294.contigs.RAST.CDS.1148 or ERR2221294.contigs.RAST.CDS.148

11. Hexokinase (D-Fructose:ATP), EC 2.7.1.1, 2.7.1.4
   ATP + D-Fructose -> ADP + D-Fructose 6-phosphate + H+  (cytoplasm)
   Genes: ERR2221294.contigs.RAST.CDS.740